Organism: Oryza alta
Source: MapMan bin assignment (PLAZA 5.0)

TRNA dihydrouridine synthase (8):
GWHGAZTO078322, GWHGAZTO073387, GWHGAZTO030618, GWHGAZTO028680, GWHGAZTO089230, GWHGAZTO077704, GWHGAZTO027829, GWHGAZTO080274

MapMan bin: RNA processing > RNA modification > dihydrouridylation
Identifier: 16.5.4
Parent bin: RNA processing > RNA modification
Child terms with annotated genes: RNA processing > RNA modification > dihydrouridylation > tRNA dihydrouridine synthase (8)
